A KEGG organism pathway
Organism: Campylobacter devanensis (Prokaryotes > Bacteria > Campylobacterota > Campylobacter)
The steps and any description are KEGG's general ones. This genome's genes are matched to them by orthology.

[Genes]
rplA (CIGN_1193): large subunit ribosomal protein L1 [K02863]
rplJ (CIGN_1192): large subunit ribosomal protein L10 [K02864]
rplK (CIGN_1194): large subunit ribosomal protein L11 [K02867]
rplN (CIGN_1571): large subunit ribosomal protein L14 [K02874]
rplO (CIGN_1563): large subunit ribosomal protein L15 [K02876]
rplP (CIGN_1574): large subunit ribosomal protein L16 [K02878]
rplQ (CIGN_1552): large subunit ribosomal protein L17 [K02879]
rplR (CIGN_1565): large subunit ribosomal protein L18 [K02881]
rplB (CIGN_1578): large subunit ribosomal protein L2 [K02886]
rplT (CIGN_0044): large subunit ribosomal protein L20 [K02887]
rplU (CIGN_1356): large subunit ribosomal protein L21 [K02888]
rplV (CIGN_1576): large subunit ribosomal protein L22 [K02890]
rplW (CIGN_1579): large subunit ribosomal protein L23 [K02892]
rplX (CIGN_1570): large subunit ribosomal protein L24 [K02895]
rplY (CIGN_0411): large subunit ribosomal protein L25 [K02897]
rpmA (CIGN_1355): large subunit ribosomal protein L27 [K02899]
rpmB (CIGN_1098): large subunit ribosomal protein L28 [K02902]
rpmC (CIGN_1573): large subunit ribosomal protein L29 [K02904]
rplC (CIGN_1581): large subunit ribosomal protein L3 [K02906]
rpmE (CIGN_0358): large subunit ribosomal protein L31 [K02909]
rpmF (CIGN_0311): large subunit ribosomal protein L32 [K02911]
rpmG (CIGN_1198): large subunit ribosomal protein L33 [K02913]
rpmH (CIGN_0484): large subunit ribosomal protein L34 [K02914]
rpmI (CIGN_0043): large subunit ribosomal protein L35 [K02916]
rpmJ (CIGN_1557): large subunit ribosomal protein L36 [K02919]
rplE (CIGN_1569): large subunit ribosomal protein L5 [K02931]
rplL (CIGN_1191): large subunit ribosomal protein L7/L12 [K02935]
rplI (CIGN_0793): large subunit ribosomal protein L9 [K02939]
rpsA (CIGN_0586): small subunit ribosomal protein S1 [K02945]
rpsK (CIGN_1555): small subunit ribosomal protein S11 [K02948]
rpsL (CIGN_1187): small subunit ribosomal protein S12 [K02950]
rpsM (CIGN_1556): small subunit ribosomal protein S13 [K02952]
rpsN (CIGN_1568): small subunit ribosomal protein S14 [K02954]
rpsO (CIGN_1074): small subunit ribosomal protein S15 [K02956]
rpsP (CIGN_1179): small subunit ribosomal protein S16 [K02959]
rpsQ (CIGN_1572): small subunit ribosomal protein S17 [K02961]
rpsR (CIGN_0916): small subunit ribosomal protein S18 [K02963]
rpsS (CIGN_1577): small subunit ribosomal protein S19 [K02965]
rpsB (CIGN_1401): small subunit ribosomal protein S2 [K02967]
rpsT (CIGN_0255): small subunit ribosomal protein S20 [K02968]
rpsU (CIGN_1539): small subunit ribosomal protein S21 [K02970]
rpsC (CIGN_1575): small subunit ribosomal protein S3 [K02982]
rpsD (CIGN_1554): small subunit ribosomal protein S4 [K02986]
rpsE (CIGN_1564): small subunit ribosomal protein S5 [K02988]
rpsF (CIGN_0914): small subunit ribosomal protein S6 [K02990]
rpsG (CIGN_1186): small subunit ribosomal protein S7 [K02992]
rpsH (CIGN_1567): small subunit ribosomal protein S8 [K02994]
rpsI (CIGN_0459): small subunit ribosomal protein S9 [K02996]

This pathway is Ribosome - Campylobacter devanensis.
KEGG pathway cdev03010
Class: Genetic Information Processing > Translation
